BGIOSGA022861 targets
Oryza sativa Indica Group, PlantRegMap

Method: promoter scan with the factor's binding motif, no further support

Genes with the motif in their promoter (312):
BGIOSGA000233, BGIOSGA000690, BGIOSGA000731, BGIOSGA000987, BGIOSGA001031, BGIOSGA001141, BGIOSGA001269, BGIOSGA001286, BGIOSGA001363, BGIOSGA001391, BGIOSGA001477, BGIOSGA001637, BGIOSGA001695, BGIOSGA002136, BGIOSGA002359, BGIOSGA002390, BGIOSGA002649, BGIOSGA002825, BGIOSGA002903, BGIOSGA003123, BGIOSGA003201, BGIOSGA003441, BGIOSGA003840, BGIOSGA003841, BGIOSGA003853,
BGIOSGA004020, BGIOSGA004078, BGIOSGA004277, BGIOSGA004470, BGIOSGA004542, BGIOSGA005116, BGIOSGA005168, BGIOSGA005171, BGIOSGA005263, BGIOSGA005324, BGIOSGA005459, BGIOSGA005460, BGIOSGA005995, BGIOSGA006027, BGIOSGA006291, BGIOSGA006650, BGIOSGA006724, BGIOSGA006725, BGIOSGA006874, BGIOSGA006892, BGIOSGA006975, BGIOSGA007511, BGIOSGA007736, BGIOSGA007785, BGIOSGA007977,
BGIOSGA008196, BGIOSGA008391, BGIOSGA008454, BGIOSGA008493, BGIOSGA008676, BGIOSGA008753, BGIOSGA008828, BGIOSGA008858, BGIOSGA009011, BGIOSGA009012, BGIOSGA009016, BGIOSGA009173, BGIOSGA009446, BGIOSGA009537, BGIOSGA009685, BGIOSGA009723, BGIOSGA009757, BGIOSGA009758, BGIOSGA010138, BGIOSGA010201, BGIOSGA010247, BGIOSGA010425, BGIOSGA010455, BGIOSGA010697, BGIOSGA010718,
BGIOSGA010975, BGIOSGA011104, BGIOSGA011168, BGIOSGA011384, BGIOSGA011481, BGIOSGA011556, BGIOSGA011689, BGIOSGA011780, BGIOSGA011799, BGIOSGA011830, BGIOSGA011844, BGIOSGA011885, BGIOSGA012049, BGIOSGA012151, BGIOSGA012478, BGIOSGA012571, BGIOSGA012643, BGIOSGA012691, BGIOSGA012765, BGIOSGA013104, BGIOSGA013216, BGIOSGA013342, BGIOSGA013422, BGIOSGA013441, BGIOSGA013621,
BGIOSGA013633, BGIOSGA013659, BGIOSGA014318, BGIOSGA014482, BGIOSGA014606, BGIOSGA014658, BGIOSGA014724, BGIOSGA014846, BGIOSGA015052, BGIOSGA015262, BGIOSGA015393, BGIOSGA015430, BGIOSGA015450, BGIOSGA015534, BGIOSGA015565, BGIOSGA015566, BGIOSGA015589, BGIOSGA015643, BGIOSGA015953, BGIOSGA016373, BGIOSGA016476, BGIOSGA016792, BGIOSGA016847, BGIOSGA016853, BGIOSGA016855,
BGIOSGA017125, BGIOSGA017249, BGIOSGA017375, BGIOSGA017493, BGIOSGA017496, BGIOSGA017509, BGIOSGA017510, BGIOSGA017568, BGIOSGA017712, BGIOSGA017980, BGIOSGA017987, BGIOSGA017991, BGIOSGA018177, BGIOSGA018187, BGIOSGA018278, BGIOSGA018395, BGIOSGA018490, BGIOSGA018579, BGIOSGA018808, BGIOSGA018830, BGIOSGA019373, BGIOSGA019391, BGIOSGA019452, BGIOSGA019753, BGIOSGA020063,
BGIOSGA020273, BGIOSGA020276, BGIOSGA020296, BGIOSGA020421, BGIOSGA020521, BGIOSGA020559, BGIOSGA021122, BGIOSGA021156, BGIOSGA021294, BGIOSGA021296, BGIOSGA021323, BGIOSGA021461, BGIOSGA021720, BGIOSGA021834, BGIOSGA022383, BGIOSGA022385, BGIOSGA022578, BGIOSGA022581, BGIOSGA022664, BGIOSGA022964, BGIOSGA023040, BGIOSGA023047, BGIOSGA023153, BGIOSGA023184, BGIOSGA023194,
BGIOSGA023489, BGIOSGA023584, BGIOSGA023609, BGIOSGA023649, BGIOSGA023698, BGIOSGA023714, BGIOSGA023972, BGIOSGA024064, BGIOSGA024524, BGIOSGA024680, BGIOSGA024727, BGIOSGA024811, BGIOSGA024843, BGIOSGA024850, BGIOSGA024852, BGIOSGA025121, BGIOSGA025127, BGIOSGA025194, BGIOSGA025276, BGIOSGA025280, BGIOSGA025515, BGIOSGA025555, BGIOSGA025587, BGIOSGA025697, BGIOSGA025827,
BGIOSGA025984, BGIOSGA026094, BGIOSGA026107, BGIOSGA026174, BGIOSGA026206, BGIOSGA026240, BGIOSGA026483, BGIOSGA026526, BGIOSGA026658, BGIOSGA026729, BGIOSGA026999, BGIOSGA027052, BGIOSGA027111, BGIOSGA027260, BGIOSGA027441, BGIOSGA027478, BGIOSGA027510, BGIOSGA027554, BGIOSGA027560, BGIOSGA027630, BGIOSGA027706, BGIOSGA027898, BGIOSGA027899, BGIOSGA027950, BGIOSGA027975,
BGIOSGA028132, BGIOSGA028335, BGIOSGA028387, BGIOSGA028404, BGIOSGA028562, BGIOSGA028898, BGIOSGA029049, BGIOSGA029074, BGIOSGA029123, BGIOSGA029247, BGIOSGA029315, BGIOSGA029474, BGIOSGA029531, BGIOSGA029636, BGIOSGA029822, BGIOSGA030011, BGIOSGA030091, BGIOSGA030105, BGIOSGA030116, BGIOSGA030117, BGIOSGA030553, BGIOSGA030659, BGIOSGA030682, BGIOSGA030823, BGIOSGA030918,
BGIOSGA030976, BGIOSGA031037, BGIOSGA031053, BGIOSGA031210, BGIOSGA031310, BGIOSGA031498, BGIOSGA031571, BGIOSGA031602, BGIOSGA031631, BGIOSGA031682, BGIOSGA031879, BGIOSGA032147, BGIOSGA032148, BGIOSGA032274, BGIOSGA032324, BGIOSGA032500, BGIOSGA032502, BGIOSGA033293, BGIOSGA033517, BGIOSGA033619, BGIOSGA034001, BGIOSGA034036, BGIOSGA034060, BGIOSGA034221, BGIOSGA034394,
BGIOSGA034398, BGIOSGA034443, BGIOSGA034709, BGIOSGA034729, BGIOSGA034753, BGIOSGA034775, BGIOSGA035233, BGIOSGA035835, BGIOSGA036032, BGIOSGA036158, BGIOSGA036166, BGIOSGA036282, BGIOSGA036473, BGIOSGA036759, BGIOSGA036933, BGIOSGA037143, BGIOSGA037144, BGIOSGA037244, BGIOSGA037327, BGIOSGA037694, BGIOSGA037723, BGIOSGA037901, BGIOSGA037908, BGIOSGA037969, BGIOSGA038041,
BGIOSGA038422, BGIOSGA038431, BGIOSGA038719, BGIOSGA038805, BGIOSGA039221, BGIOSGA039281, BGIOSGA039350, BGIOSGA039847, BGIOSGA039876, BGIOSGA040478, BGIOSGA040497, BGIOSGA040567
